Biotin biosynthesis in Limnochorda pilosa HC45

Genome GCF_001544015.1 (Other_Bacillota); 5 of 8 orthologous groups present.

- UbiE, Ubiquinone/menaquinone biosynthesis C-methylase UbiE/MenG (COG2226): LIP_RS02160 (WP_144440287.1, 201 aa), LIP_RS03260 (WP_269433369.1, 185 aa), LIP_RS07190 (WP_082725999.1, 312 aa), LIP_RS13800 (WP_198409559.1, 286 aa), LIP_RS15890 (WP_068140596.1, 213 aa), LIP_RS16000 (WP_068140648.1, 267 aa), LIP_RS17400 (WP_082725766.1, 394 aa), LIP_RS17580 (WP_158509556.1, 258 aa)
- CypX, Cytochrome P450 (COG2124; EC 1.14.14.46): LIP_RS04840 (WP_068135058.1, 405 aa)
- BioF, 7-keto-8-aminopelargonate synthetase (COG0156; EC 2.3.1.47): LIP_RS00910 (WP_068133101.1, 397 aa)
- BioA, Adenosylmethionine-8-amino-7-oxononanoate aminotransferase (COG0161; EC 2.6.1.62): LIP_RS03065 (WP_198409685.1, 467 aa), LIP_RS13465 (WP_068139428.1, 445 aa)
- BirA2, Biotin-protein ligase (COG0340; EC 6.3.4.15): LIP_RS14210 (WP_068139809.1, 333 aa)
Not found in this genome: BioW (COG1424), BioD (COG0132), BioB (COG0502)
